A KEGG organism pathway
Organism: Leptopilina heterotoma (Eukaryotes > Animals > Insects > Hymenoptera)
The steps and any description are KEGG's general ones. This genome's genes are matched to them by orthology.
Only part of this genome's gene assignments is listed here.

[Genes]
Sptr (122502862): sepiapterin reductase [K00072; EC 1.1.1.153]
Dhpr (122507085): dihydropteridine reductase [K00357; EC 1.5.1.34]
ple (122502811): tyrosine 3-monooxygenase isoform X1 [K00501; EC 1.14.16.2]
Pi3K92E (122508294): phosphatidylinositol 4,5-bisphosphate 3-kinase catalytic subunit delta isoform [K00922; EC 2.7.1.153]
122500814: lipase 1-like [K01052; EC 3.1.1.13]
122505648: lipase 3-like isoform X1 [K01052; EC 3.1.1.13]
122511883: lipase 3-like [K01052; EC 3.1.1.13]
122511885: lipase 3-like [K01052; EC 3.1.1.13]
122505100: neuroendocrine convertase 1-like [K01359; EC 3.4.21.93]
Pu (122512241): GTP cyclohydrolase 1 [K01495; EC 3.5.4.16]
122507893: aromatic-L-amino-acid decarboxylase-like [K01593; EC 4.1.1.28, 4.1.1.105]
122507898: aromatic-L-amino-acid decarboxylase [K01593; EC 4.1.1.28, 4.1.1.105]
purple (122510395): 6-pyruvoyl tetrahydrobiopterin synthase [K01737; EC 4.2.3.12, 4.1.2.50]
Pi3K21B (122509398): phosphoinositide-3-kinase regulatory subunit alpha/beta/delta [K02649]
122497615: glycogen synthase kinase-3 beta isoform X1 [K03083; EC 2.7.11.26]
122498277: heat shock 70 kDa protein cognate 4-like [K03283]
122505613: heat shock protein 70 B2-like [K03283]
Hsc70-4 (122511324): heat shock 70 kDa protein cognate 4 [K03283]
122502483: heat shock protein 83-like [K04079]
122507105: heat shock protein 83 [K04079]
Dop2R (122498126): dopamine receptor D2 [K04145]
Ggamma1 (122502581): guanine nucleotide-binding protein subunit gamma-1 [K04347]
Dsor1 (122498850): dual specificity mitogen-activated protein kinase kinase dSOR1 isoform X1 [K04368; EC 2.7.12.2]
rl (122503165): mitogen-activated protein kinase 1 [K04371; EC 2.7.11.24]
Jra (122499944): transcription factor AP-1 [K04448]
Akt (122501160): RAC-beta serine/threonine-protein kinase B [K04456; EC 2.7.11.1]
122512419: CREB-binding protein isoform X1 [K04498; EC 2.3.1.48]
Med (122502919): mothers against decapentaplegic homolog 4 [K04501]
Galphao (122499170): guanine nucleotide-binding protein G(o) subunit alpha [K04534]
Gbeta13F (122512537): guanine nucleotide-binding protein G(I)\/G(S)\/G(T) subunit beta-1 isoform X1 [K04536]
Gbeta5 (122511733): guanine nucleotide-binding protein subunit beta-5 [K04539]
Ggamma30A (122500240): guanine nucleotide-binding protein G(I)/G(S)/G(O) subunit gamma-13 [K04547]
Dh44-R1 (122500066): corticotropin releasing hormone receptor 1 [K04578]
Galphai (122501935): guanine nucleotide-binding protein G(i) subunit alpha [K04630]
Galphas (122506551): guanine nucleotide-binding protein G(s) subunit alpha isoform X1 [K04632]
Galphaq (122509058): guanine nucleotide-binding protein G(q) subunit alpha isoform X1 [K04634]
sax (122503888): activin receptor type-1-like [K04675; EC 2.7.11.30]
Ca-alpha1D (122509509): voltage-dependent calcium channel L type alpha-1D [K04851]
slo (122510024): potassium large conductance calcium-activated channel subfamily M alpha member 1 [K04936]
trp (122499747): transient receptor potential protein [K04967]
122504415: gamma-aminobutyric acid receptor alpha-like isoform X1 [K05175]
GluRIB (122497856): glutamate receptor 3 [K05199]
Nmdar1 (122497756): glutamate receptor ionotropic, NMDA 1 [K05208]
Nmdar2 (122508401): glutamate receptor ionotropic, NMDA 2B [K05210]
122498130: 1-phosphatidylinositol 4,5-bisphosphate phosphodiesterase-like [K05858; EC 3.1.4.11]
Plc21C (122503839): 1-phosphatidylinositol 4,5-bisphosphate phosphodiesterase classes I and II isoform X1 [K05858; EC 3.1.4.11]
122504913: 1-phosphatidylinositol 4,5-bisphosphate phosphodiesterase-like [K05858; EC 3.1.4.11]
CrebB (122500530): cyclic AMP-responsive element-binding protein 1 [K05870]
122502258: histone deacetylase HDAC1-like [K06067; EC 3.5.1.98]
HDAC1 (122505000): histone deacetylase HDAC1 [K06067; EC 3.5.1.98]
Hsl (122500678): hormone-sensitive lipase [K07188; EC 3.1.1.79]
SREBP (122498426): sterol regulatory element-binding transcription factor 1 [K07197]
Tor (122497588): serine/threonine-protein kinase mTOR isoform X1 [K07203; EC 2.7.11.1]
122506579: tubulin beta chain-like [K07375]
122506580: tubulin beta chain-like [K07375]
122506590: tubulin beta-1 chain [K07375]
122508375: tubulin beta-4B chain-like [K07375]
Adcy2 (122511655): adenylate cyclase type 2 [K08042; EC 4.6.1.1]
Ac3 (122501075): adenylate cyclase type 3-like [K08043; EC 4.6.1.1]
kar (122512944): monocarboxylate transporter 10 isoform X1 [K08187]
Hr38 (122501423): nuclear receptor subfamily 4 group A member 2 [K08558]
122503215: GATA-binding protein 4 [K09183]
122511865: homeobox protein Nkx-2.1 [K09342]
Lim3 (122507896): LIM homeobox protein 3/4 [K09374]
CycD (122499034): G1/S-specific cyclin-D2 [K10151]
Stat92E (122509003): signal transducer and activator of transcription 5B [K11224]
122506963: estradiol 17-beta-dehydrogenase 8 [K13370; EC 1.1.1.62, 1.1.1.239]
Duox (122502121): dual oxidase isoform X1 [K13411; EC 1.6.3.1, 1.11.1.-]
put (122509265): activin receptor type-2A [K13596; EC 2.7.11.30]
MED14 (122506158): mediator of RNA polymerase II transcription subunit 14 isoform X1 [K15156]
122502492: GATA-binding protein 2 [K17894]
Smox (122509921): mothers against decapentaplegic homolog 3 [K23605]

Name of this pathway: map04900 - Leptopilina heterotoma
KEGG pathway lht04900
